Organism: Digitaria exilis
Source: MapMan bin assignment (PLAZA 5.0)

Genes assigned to this bin (4):
Dexi6A01G0002970, Dexi6A01G0008180, Dexi6B01G0002880, Dexi6B01G0006940

MapMan bin: Chromatin organisation > post-translational histone modification > histone lysine methylation > class-I histone methyltransferase activities > PRC2 histone methylation complex > VRN/FIS/EMF core subcomplexes > component FIE
Identifier: 12.3.3.2.1.1.2
Parent bin: Chromatin organisation > post-translational histone modification > histone lysine methylation > class-I histone methyltransferase activities > PRC2 histone methylation complex > VRN/FIS/EMF core subcomplexes
